# Amino acid metabolism > amino acid degradation > branched-chain amino acids > valine > methylmalonate-semialdehyde dehydrogenase (MMSD)

Organism: Chenopodium quinoa
Source: MapMan bin assignment (MapMan store resource 546)

Genes assigned to this bin (5):
aur62030936-ra, aur62027094-ra, aur62027092-ra, aur62030934-ra, aur62030933-ra

Identifier: 4.6.7.6.2
Parent bin: Amino acid metabolism > amino acid degradation > branched-chain amino acids > valine
